ZKSCAN5: predicted functional interactions
Reactome functional interaction network. Organism: Homo sapiens.

- ZKSCAN5 has a predicted functional interaction (classifier score) with BRD3 (0.91), ZBTB48 (0.89), ZBTB9 (0.91), ZFP69B (0.89), ZNF175 (0.89), ZNF2 (0.93), ZNF232 (0.96), ZNF92 (0.92), ZSCAN1 (0.93), ZSCAN20 (0.93), ZSCAN21 (0.96), ZSCAN25 (0.93).